Thymidylate biosynthesis in Methanosarcina mazei Go1

Genome GCF_000007065.1 (Euryarchaeota); 4 of 7 orthologous groups present.

- NrdD, Anaerobic ribonucleoside-triphosphate reductase (COG1328; EC 1.1.98.6): MM_RS07090 (WP_011033313.1, 794 aa)
- Dcd, dCTP deaminase (COG0717; EC 3.5.4.13): MM_RS08420 (WP_011033571.1, 171 aa)
- ThyA, Thymidylate synthase (COG0207; EC 2.1.1.45): MM_RS06400 (WP_011033186.1, 217 aa)
- Tmk, Thymidylate kinase (COG0125; EC 2.7.4.9): MM_RS05785 (WP_011033060.1, 206 aa)
Not found in this genome: Dut (COG0756), Dut2 (COG4508), ThyX (COG1351)
